RNA processing > pre-mRNA splicing > U12-type-intron-specific minor spliceosome > U11 small nuclear ribonucleoprotein particle (snRNP) > protein factor (U11-59K)
Zea mays, MapMan bin assignment (PLAZA 5.0)

Identifier: 16.2.4.1.3
Parent bin: RNA processing > pre-mRNA splicing > U12-type-intron-specific minor spliceosome > U11 small nuclear ribonucleoprotein particle (snRNP)

Genes assigned to this bin (3):
- LOC100382473 (uncharacterized LOC100382473)
- LOC103654569 (U11/U12 small nuclear ribonucleoprotein 59 kDa protein)
- Zm00001eb407270
